Phospholipid metabolism in Mesomycoplasma neurolyticum

Class: Lipid metabolism. Proteins placed by automatic annotation (unreviewed entries).

Member: acyl phosphate:glycerol-3-phosphate acyltransferase (EC 2.3.1.275). Genes: plsY (NCTC10166_00418, A0A449A5C1)
  an acyl phosphate + sn-glycerol 3-phosphate = a 1-acyl-sn-glycero-3-phosphate + phosphate [RHEA:34075]
Member: phosphate acyltransferase (EC 2.3.1.274). Genes: plsX (NCTC10166_00230, A0A449A4T9)
  a fatty acyl-[ACP] + phosphate = an acyl phosphate + holo-[ACP] [RHEA:42292]
